Aromatic Acid Breakdown in Exiguobacterium sibiricum 255 15
Subsystem of EMBL GEMs Exiguobacterium sibiricum 255 15, a genome-scale metabolic model of Exiguobacterium sibiricum 255 15. It holds 3 reactions and 2 genes.
The model file names no subsystems; reactions are grouped by the subsystem or pathway that their identifiers have in BiGG, VMH, KEGG or MetaCyc, so a group may be only a fragment of its pathway.

1. HPA permease (3HOXPACt2pp)
   H+ [periplasm] + 3 Hydroxyphenylacetic acid [periplasm] -> H+ [cytosol] + 3 Hydroxyphenylacetic acid [cytosol]
   Genes: WP_012369386.1

2. HPA monooxygenase (3HPAOX), EC 1.14.14.9
   H+ + NADH + O2 + 3 Hydroxyphenylacetic acid -> H2O + NAD+ + 3-4-Dihydroxyphenylacetate  (cytosol)

3. Phenylacetic acid transport via outer membrane porin (PACt1)
   Phenylacetic acid [extracellular space] <-> Phenylacetic acid [periplasm]
   Genes: WP_012371605.1